Inositol phosphate metabolism in unclassified Blautia (metagenomic species pangenome msp_1041)
Subsystem of Gut microbiome atlas model msp_1041, a genome-scale metabolic model of unclassified Blautia (metagenomic species pangenome msp_1041). It holds 3 reactions.
The model file names no subsystems; reactions are grouped by the subsystem or pathway that their identifiers have in BiGG, VMH, KEGG or MetaCyc, so a group may be only a fragment of its pathway.

reaction | equation | compartment | EC | gene rule | PMID
myo-Inositol 4-phosphate phosphahydrolase | H2O + Inositol 4-phosphate => Phosphate + H+ + L-Inositol | cytosol | 3.1.3.25 | - | -
1-Phosphatidyl-D-myo-inositol inositolphosphohydrolase | H2O + 1-Phosphatidyl-myo-inositol => Inositol 1-phosphate + 1,2-Diacyl-sn-glycerol | cytosol | 3.1.4.3, 4.6.1.13 | - | -
myo-Inositol 1-phosphate phosphahydrolase | H2O + Inositol 1-phosphate => Phosphate + H+ + L-Inositol | cytosol | 3.1.3.25 | - | -